N-acetylmuramate degradation in Zeaxanthinibacter enoshimensis

Class: Amino-sugar metabolism. Proteins placed by automatic annotation (unreviewed entries).

Member: N-acetylmuramic acid 6-phosphate etherase (EC 4.2.1.126). Genes: murQ (CLV82_2812, A0A4R6TJE0)
  N-acetyl-D-muramate 6-phosphate + H2O = N-acetyl-D-glucosamine 6-phosphate + (R)-lactate [RHEA:26410]
